Organism: Polynucleobacter meluiroseus. Proteins placed by automatic annotation (unreviewed entries).

Other members. Genes: SAMN06295945_1460 (A0A240E3J8)

Pathway: lacto-N-neotetraose biosynthesis (glycan metabolism) in Polynucleobacter meluiroseus.
